# Citrate cycle (TCA cycle) - Pseudomonas bijieensis
KEGG pathway pbz00020
Organism: Pseudomonas bijieensis (Prokaryotes > Bacteria > other Gammaproteobacteria > Pseudomonas)
The steps and any description are KEGG's general ones. This genome's genes are matched to them by orthology.
Class: Metabolism > Carbohydrate metabolism

The citrate cycle (TCA cycle, Krebs cycle) is an important aerobic pathway for the final steps of the oxidation of carbohydrates and fatty acids. The cycle starts with acetyl-CoA, the activated form of acetate, derived from glycolysis and pyruvate oxidation for carbohydrates and from beta oxidation of fatty acids. The two-carbon acetyl group in acetyl-CoA is transferred to the four-carbon compound of oxaloacetate to form the six-carbon compound of citrate. In a series of reactions two carbons in citrate are oxidized to CO2 and the reaction pathway supplies NADH for use in the oxidative phosphorylation and other metabolic processes. The pathway also supplies important precursor metabolites including 2-oxoglutarate. At the end of the cycle the remaining four-carbon part is transformed back to oxaloacetate. According to the genome sequence data, many organisms seem to lack genes for the full cycle, but contain genes for specific segments.

Citrate cycle (TCA cycle, Krebs cycle) (module M00009, complete in this genome)
Step 1: Acetyl-CoA + Oxaloacetate <=> Citrate. Citrate + CoA <=> Acetyl-CoA + H2O + Oxaloacetate (R00351, EC 2.3.3.1, 2.3.3.5). Catalysed by citrate synthase: gltA (GN234_26355); 2-methylcitrate synthase: prpC (GN234_27390).
Step 2: Citrate <=> Isocitrate. Citrate <=> cis-Aconitate + H2O (R01325, EC 4.2.1.3). Catalysed by aconitate hydratase: acnA (GN234_08860); aconitate hydratase 2 / 2-methylisocitrate dehydratase: acnB (GN234_05690). Then: Isocitrate <=> cis-Aconitate + H2O (R01900, EC 4.2.1.3). Catalysed by aconitate hydratase: acnA; aconitate hydratase 2 / 2-methylisocitrate dehydratase: acnB. Alternatively: Citrate <=> Isocitrate (R01324, EC 4.2.1.3). Catalysed by aconitate hydratase: acnA; aconitate hydratase 2 / 2-methylisocitrate dehydratase: acnB.
Step 3: Isocitrate => 2-Oxoglutarate. Isocitrate + NADP+ <=> Oxalosuccinate + NADPH + H+ (R01899, EC 1.1.1.42). Catalysed by isocitrate dehydrogenase: icd (GN234_29110). Then: Oxalosuccinate <=> 2-Oxoglutarate + CO2 (R00268, EC 1.1.1.42). Catalysed by isocitrate dehydrogenase: icd. Alternatively: Isocitrate + NADP+ <=> 2-Oxoglutarate + CO2 + NADPH + H+ (R00267, EC 1.1.1.42). Catalysed by isocitrate dehydrogenase: icd.
Step 4: 2-Oxoglutarate + Enzyme N6-(lipoyl)lysine => [Dihydrolipoyllysine-residue succinyltransferase] S-succinyldihydrolipoyllysine. 2-Oxoglutarate + Thiamin diphosphate <=> 3-Carboxy-1-hydroxypropyl-ThPP + CO2 (R00621, EC 1.2.4.2). Catalysed by 2-oxoglutarate dehydrogenase E1 component: GN234_26380. Then: 3-Carboxy-1-hydroxypropyl-ThPP + Enzyme N6-(lipoyl)lysine <=> [Dihydrolipoyllysine-residue succinyltransferase] S-succinyldihydrolipoyllysine + Thiamin diphosphate (R03316, EC 1.2.4.2). Catalysed by 2-oxoglutarate dehydrogenase E1 component: GN234_26380. Alternatively: 2-Oxoglutarate + Enzyme N6-(lipoyl)lysine <=> [Dihydrolipoyllysine-residue succinyltransferase] S-succinyldihydrolipoyllysine + CO2 (R01700, EC 1.2.4.2). Catalysed by 2-oxoglutarate dehydrogenase E1 component: GN234_26380.
Step 5: [Dihydrolipoyllysine-residue succinyltransferase] S-succinyldihydrolipoyllysine <=> Succinyl-CoA + Enzyme N6-(dihydrolipoyl)lysine. Succinyl-CoA + Enzyme N6-(dihydrolipoyl)lysine <=> CoA + [Dihydrolipoyllysine-residue succinyltransferase] S-succinyldihydrolipoyllysine (R02570, EC 2.3.1.61). Catalysed by 2-oxoglutarate dehydrogenase E2 component (dihydrolipoamide succinyltransferase): odhB (GN234_26385).
Step 6: Enzyme N6-(dihydrolipoyl)lysine <=> Enzyme N6-(lipoyl)lysine. Enzyme N6-(dihydrolipoyl)lysine + NAD+ <=> Enzyme N6-(lipoyl)lysine + NADH + H+ (R07618, EC 1.8.1.4). Catalysed by dihydrolipoyl dehydrogenase: lpdA (GN234_18580), lpdA (GN234_26390).
Step 7: Succinyl-CoA <=> Succinate. ATP + Succinate + CoA <=> ADP + Orthophosphate + Succinyl-CoA (R00405, EC 6.2.1.5). Catalysed by succinyl-CoA synthetase alpha subunit: sucD (GN234_26400); succinyl-CoA synthetase beta subunit: sucC (GN234_26395). Alternatively: Succinyl-CoA + Acetate <=> Acetyl-CoA + Succinate (R10343, EC 2.8.3.18). Catalysed by succinyl-CoA:acetate CoA-transferase: GN234_17445.
Step 8: Succinate <=> Fumarate. Quinone + Succinate <=> Hydroquinone + Fumarate (R02164, EC 1.3.5.1). Catalysed by succinate dehydrogenase flavoprotein subunit: GN234_26370; succinate dehydrogenase iron-sulfur subunit: GN234_26375; succinate dehydrogenase cytochrome b subunit: sdhC (GN234_26360); succinate dehydrogenase membrane anchor subunit: sdhD (GN234_26365).
Step 9: Fumarate <=> (S)-Malate. (S)-Malate <=> Fumarate + H2O (R01082, EC 4.2.1.2). Catalysed by fumarate hydratase, class I: GN234_24545; fumarate hydratase, class II: GN234_10050, GN234_13640.
Step 10: (S)-Malate => Oxaloacetate. (S)-Malate + Quinone <=> Oxaloacetate + Hydroquinone (R00361, EC 1.1.5.4). Catalysed by malate dehydrogenase (quinone): mqo (GN234_02135), mqo (GN234_23295).

Pyruvate oxidation, pyruvate => acetyl-CoA (module M00307, complete in this genome)
Step 1: Pyruvate + Thiamin diphosphate => 2-(alpha-Hydroxyethyl)thiamine diphosphate. Pyruvate + Thiamin diphosphate <=> 2-(alpha-Hydroxyethyl)thiamine diphosphate + CO2 (R00014, EC 1.2.4.1). Catalysed by pyruvate dehydrogenase E1 component: mdeB (GN234_14290), aceE (GN234_15635).
Step 2: 2-(alpha-Hydroxyethyl)thiamine diphosphate + Enzyme N6-(lipoyl)lysine <=> [Dihydrolipoyllysine-residue acetyltransferase] S-acetyldihydrolipoyllysine + Thiamin diphosphate (R03270, EC 1.2.4.1). Catalysed by pyruvate dehydrogenase E1 component: mdeB, aceE.
Step 3: [Dihydrolipoyllysine-residue acetyltransferase] S-acetyldihydrolipoyllysine <=> Acetyl-CoA + Enzyme N6-(dihydrolipoyl)lysine. Acetyl-CoA + Enzyme N6-(dihydrolipoyl)lysine <=> CoA + [Dihydrolipoyllysine-residue acetyltransferase] S-acetyldihydrolipoyllysine (R02569, EC 2.3.1.12). Catalysed by pyruvate dehydrogenase E2 component (dihydrolipoyllysine-residue acetyltransferase): GN234_05145, GN234_14285, aceF (GN234_15640).
- Alternative to steps 1-3: Pyruvate => Acetyl-CoA. Pyruvate + CoA + NAD+ <=> Acetyl-CoA + CO2 + NADH + H+ (R00209, EC 1.2.1.104). Catalysed by pyruvate dehydrogenase E1 component: mdeB, aceE; dihydrolipoyl dehydrogenase: lpdA; pyruvate dehydrogenase E2 component (dihydrolipoyllysine-residue acetyltransferase): GN234_05145, GN234_14285, aceF.
Step 4: Enzyme N6-(dihydrolipoyl)lysine <=> Enzyme N6-(lipoyl)lysine. Reaction R07618 (lpdA), as in step 6 of module M00009.

Further reactions
- Oxaloacetate => Phosphoenolpyruvate. ATP + Oxaloacetate <=> ADP + Phosphoenolpyruvate + CO2 (R00341, EC 4.1.1.49). Catalysed by phosphoenolpyruvate carboxykinase (ATP): GN234_16715.
- Pyruvate => Oxaloacetate. ATP + Pyruvate + HCO3- <=> ADP + Orthophosphate + Oxaloacetate (R00344, EC 6.4.1.1). Catalysed by pyruvate carboxylase subunit A: GN234_17800; pyruvate carboxylase subunit B: oadA (GN234_17795).

Compounds on the reference map, across all species
Pyruvate; Acetyl-CoA; 2-Oxoglutarate; Oxaloacetate; Succinate; Thiamin diphosphate; Phosphoenolpyruvate; Succinyl-CoA; Fumarate; (S)-Malate; Citrate; Isocitrate; cis-Aconitate; 2-(alpha-Hydroxyethyl)thiamine diphosphate; Oxalosuccinate; 3-Carboxy-1-hydroxypropyl-ThPP; Enzyme N6-(lipoyl)lysine; Enzyme N6-(dihydrolipoyl)lysine; [Dihydrolipoyllysine-residue succinyltransferase] S-succinyldihydrolipoyllysine; [Dihydrolipoyllysine-residue acetyltransferase] S-acetyldihydrolipoyllysine

Modules complete in this genome
- Citrate cycle, first carbon oxidation, oxaloacetate => 2-oxoglutarate (M00010)
- Citrate cycle, second carbon oxidation, 2-oxoglutarate => oxaloacetate (M00011)
- Gluconeogenesis, oxaloacetate => fructose-6P (M00003)
- Citrate cycle (TCA cycle, Krebs cycle) (M00009)
- Pyruvate oxidation, pyruvate => acetyl-CoA (M00307)
- Methylcitrate cycle (M00982)

Related pathways
- Glycolysis / Gluconeogenesis; Ascorbate and aldarate metabolism; Fatty acid biosynthesis; Fatty acid degradation; Oxidative phosphorylation; Arginine biosynthesis; Alanine, aspartate and glutamate metabolism; Valine, leucine and isoleucine degradation; Tyrosine metabolism; D-Amino acid metabolism; Glyoxylate and dicarboxylate metabolism
